Organism: Rattus norvegicus (translated from human by orthology)

Regulation collected from pathway and interaction resources:
A6HJQ8 acts on [this gene product] [PhosphoPoint, SPIKE; PMID 14743216, 17145710]
Map3k1 acts on [this gene product] [PhosphoPoint, SPIKE; PMID 14743216, 17145710]
Signalling regulators without a cited paper, each activates [this gene product]: Eif5b, Eif6 [Wang]
Myc (Myc proto-oncogene protein) induces transcription of [this gene product] [ENCODE-proximal, TFactS; PMID 11085504]
Binding partners, no direction known: A0A8I6AAL9 [HINT, SPIKE; PMID 17353931, 33961781, 17145710]; Mageb1 [HINT, SPIKE; PMID 17353931, 33961781, 17145710]; Mageb1l1 [HINT, SPIKE; PMID 17353931, 33961781, 17145710]; Rpl11 [HINT, Wang; PMID 33961781, 35271311]; Rpl23a [HINT, Wang; PMID 23636399, 25901680, 25957688, 27665925, 29143818, 31080011, 31160784, 32034140, 32268098, 32601485, 32669547, 32680882, 32687489, 33009412, 33479117, 33961781, 35674491, 36259929, 36302773, 36909531, 37020024, 37410842, 37491604, 37992713, 38227611, 38267453, 38383785, 38383789]; Rpl23al1 [HINT, Wang; PMID 23636399, 25901680, 25957688, 27665925, 29143818, 31080011, 31160784, 32034140, 32268098, 32601485, 32669547, 32680882, 32687489, 33009412, 33479117, 33961781, 35674491, 36259929, 36302773, 36909531, 37020024, 37410842, 37491604, 37992713, 38227611, 38267453, 38383785, 38383789]; Rpl4-ps1 [HINT, Wang; PMID 33961781, 35271311]; Rpl5 [HINT, Wang; PMID 33961781, 35271311]; Rps10 [HINT, Wang; PMID 33961781, 35271311]; Rps10l6 [HINT, Wang; PMID 33961781, 35271311]; Rps16 [HINT, Wang; PMID 33961781, 35271311]

Target: Rpl35
Identifier: P17078
Protein name: Large ribosomal subunit protein uL29